# Riboflavin metabolism - Paenibacillus hunanensis
KEGG pathway phk00740
Organism: Paenibacillus hunanensis (Prokaryotes > Bacteria > Bacilli > Paenibacillus)
Projected from a reference pathway through KEGG orthologs, so not all of it need apply to this organism.
Class: Metabolism > Metabolism of cofactors and vitamins

[Riboflavin biosynthesis, plants and bacteria, GTP => riboflavin/FMN/FAD (module M00125, partly present)]
1) GTP => 2,5-Diamino-6-(5-phospho-D-ribosylamino)pyrimidin-4(3H)-one. GTP + 4 H2O <=> Formate + 2,5-Diamino-6-(5-phospho-D-ribosylamino)pyrimidin-4(3H)-one + 2 Orthophosphate (R00425, EC 3.5.4.25). Catalysed by GTP cyclohydrolase II: SK066_01555.
2) 2,5-Diamino-6-(5-phospho-D-ribosylamino)pyrimidin-4(3H)-one => 5-Amino-6-(5'-phosphoribosylamino)uracil. 2,5-Diamino-6-(5-phospho-D-ribosylamino)pyrimidin-4(3H)-one + H2O <=> 5-Amino-6-(5'-phosphoribosylamino)uracil + Ammonia (R03459, EC 3.5.4.26). Catalysed by diaminohydroxyphosphoribosylaminopyrimidine deaminase / 5-amino-6-(5-phosphoribosylamino)uracil reductase: ribD (SK066_09150).
3) 5-Amino-6-(5'-phosphoribosylamino)uracil => 5-Amino-6-(5'-phospho-D-ribitylamino)uracil. 5-Amino-6-(5'-phospho-D-ribitylamino)uracil + NADP+ <=> 5-Amino-6-(5'-phosphoribosylamino)uracil + NADPH + H+ (R03458, EC 1.1.1.193). Catalysed by diaminohydroxyphosphoribosylaminopyrimidine deaminase / 5-amino-6-(5-phosphoribosylamino)uracil reductase: ribD.
4) 5-Amino-6-(5'-phospho-D-ribitylamino)uracil => 5-Amino-6-(1-D-ribitylamino)uracil. 5-Amino-6-(5'-phospho-D-ribitylamino)uracil + H2O <=> 5-Amino-6-(1-D-ribitylamino)uracil + Orthophosphate (R07280, EC 3.1.3.104). Catalysed by 5-amino-6-(5-phospho-D-ribitylamino)uracil phosphatase: SK066_05050.
5) New starting compound: D-Ribulose 5-phosphate => L-3,4-Dihydroxybutan-2-one 4-phosphate. Reaction R07281. No gene is listed for this step.
6) 5-Amino-6-(1-D-ribitylamino)uracil + L-3,4-Dihydroxybutan-2-one 4-phosphate => 6,7-Dimethyl-8-(D-ribityl)lumazine. 5-Amino-6-(1-D-ribitylamino)uracil + L-3,4-Dihydroxybutan-2-one 4-phosphate <=> 6,7-Dimethyl-8-(D-ribityl)lumazine + 2 H2O + Orthophosphate (R04457, EC 2.5.1.78). Catalysed by 6,7-dimethyl-8-ribityllumazine synthase: ribE (SK066_09165).
7) 6,7-Dimethyl-8-(D-ribityl)lumazine => Riboflavin. 2 6,7-Dimethyl-8-(D-ribityl)lumazine <=> Riboflavin + 5-Amino-6-(1-D-ribitylamino)uracil (R00066, EC 2.5.1.9). Catalysed by riboflavin synthase: ribE (SK066_09155).
8) Riboflavin => FMN. ATP + Riboflavin <=> ADP + FMN (R00549, EC 2.7.1.26). Catalysed by riboflavin kinase / FMN adenylyltransferase: SK066_14320.
9) FMN => FAD. ATP + FMN <=> Diphosphate + FAD (R00161, EC 2.7.7.2). Catalysed by riboflavin kinase / FMN adenylyltransferase: SK066_14320.

[Further reactions]
Dimethylallyl phosphate + Reduced FMN => Prenylated FMNH2. Dimethylallyl phosphate + Reduced FMN <=> Prenylated FMNH2 + Orthophosphate (R11225, EC 2.5.1.129). Catalysed by flavin prenyltransferase: SK066_09330.
FMN => Reduced FMN. Reduced FMN + NADP+ <=> FMN + NADPH + H+ (R05706, EC 1.5.1.38). Catalysed by FMN reductase (NADPH): nfsA (SK066_21730).
Dimethylallyl diphosphate => Dimethylallyl phosphate. Dimethylallyl diphosphate + H2O <=> Dimethylallyl phosphate + Orthophosphate (R12896, EC 3.6.1.-). Catalysed by ADP-ribose diphosphatase: SK066_09035.
Prenol => Dimethylallyl phosphate. Prenol + ATP <=> Dimethylallyl phosphate + ADP (R12897, EC 2.7.1.-). Catalysed by hydroxyethylthiazole kinase: thiM (SK066_04200).
